Pathway: Arabinogalactan biosynthesis - Mycobacterium - Corynebacterium doosanense
KEGG pathway cdo00572
Organism: Corynebacterium doosanense (Prokaryotes > Bacteria > Actinomycetota > Corynebacterium)
The steps and any description are KEGG's general ones. This genome's genes are matched to them by orthology.
Class: Metabolism > Glycan biosynthesis and metabolism

Galactofuranan biosynthesis, decaprenyl phosphate + UDP-GlcNAc (+ dTDP-Rha/UDP-Galf) => GL-5 (module M00888, complete in this genome):
1) Decaprenol phosphate + UDP-N-acetyl-D-glucosamine => GlcNAc-pyrophosphoryldecaprenol. UDP-N-acetyl-D-glucosamine + Decaprenol phosphate <=> UMP + GlcNAc-pyrophosphoryldecaprenol (R12075, EC 2.7.8.35). Catalysed by UDP-GlcNAc:undecaprenyl-phosphate/decaprenyl-phosphate GlcNAc-1-phosphate transferase: CDOO_05965.
2) GlcNAc-pyrophosphoryldecaprenol + dTDP-L-rhamnose => Rhamnosyl-N-acetyl-glucosaminyl-decaprenyl diphosphate. dTDP-L-rhamnose + GlcNAc-pyrophosphoryldecaprenol <=> dTDP + Rhamnosyl-N-acetyl-glucosaminyl-decaprenyl diphosphate (R12077, EC 2.4.1.289). Catalysed by N-acetylglucosaminyl-diphospho-decaprenol L-rhamnosyltransferase: CDOO_03600.
3) Rhamnosyl-N-acetyl-glucosaminyl-decaprenyl diphosphate + UDP-alpha-D-galactofuranose => Glycolipid 3. UDP-alpha-D-galactofuranose + Rhamnosyl-N-acetyl-glucosaminyl-decaprenyl diphosphate <=> UDP + Glycolipid 3 (R12078, EC 2.4.1.287). Catalysed by rhamnopyranosyl-N-acetylglucosaminyl-diphospho-decaprenol beta-1,3/1,4-galactofuranosyltransferase: CDOO_01190.
4) Glycolipid 3 => Glycolipid 4. UDP-alpha-D-galactofuranose + Glycolipid 3 <=> UDP + Glycolipid 4 (R12079, EC 2.4.1.287). Catalysed by rhamnopyranosyl-N-acetylglucosaminyl-diphospho-decaprenol beta-1,3/1,4-galactofuranosyltransferase: CDOO_01190.
5) Glycolipid 4 => Glycolipid 5. UDP-alpha-D-galactofuranose + Glycolipid 4 <=> UDP + Glycolipid 5 (R12080, EC 2.4.1.288). Catalysed by galactofuranosylgalactofuranosylrhamnosyl-N-acetylglucosaminyl-diphospho-decaprenol beta-1,5/1,6-galactofuranosyltransferase: CDOO_12635.

Further reactions:
* AGP + Trehalose monomycolate => mAGP. Trehalose monomycolate + AGP <=> alpha,alpha-Trehalose + mAGP (R13278, EC 2.3.1.-). Catalysed by diacylglycerol O-acyltransferase / trehalose O-mycolyltransferase / mycolyltransferase Ag85: CDOO_12615.

Other genes on the map:
* CDOO_01140: membrane protein [K13686; EC 2.4.2.46]
* CDOO_12620: membrane protein [K13687; EC 2.4.2.-]
* CDOO_08300: arabinofuranosyl transferase [K16647; EC 2.4.2.47]
* CDOO_12470: arabinofuranosyl transferase [K16648; EC 2.4.2.-]
* CDOO_03595: LytR family transcriptional regulator [K27775]

Modules complete in this genome:
* Galactofuranan biosynthesis, decaprenyl phosphate + UDP-GlcNAc (+ dTDP-Rha/UDP-Galf) => GL-5 (M00888)
